DTTP biosynthesis in Gelidibacter sediminis

Class: Pyrimidine metabolism. Proteins placed by automatic annotation (unreviewed entries).

Member: thymidylate synthase (EC 2.1.1.45). Genes: thyA (BXY82_1267, A0A4V3F9D6)
  dUMP + (6R)-5,10-methylene-5,6,7,8-tetrahydrofolate = 7,8-dihydrofolate + dTMP [RHEA:12104]
